L-phenylalanine biosynthesis in Streptomyces niveus

Class: Amino-acid biosynthesis. Proteins placed by automatic annotation (unreviewed entries).

Sub-pathway: phenylpyruvate from prephenate
Step 1 of 1: prephenate dehydratase (EC 4.2.1.51). Genes: BBN63_17125 (A0A1U9QUF9)
  prephenate + H(+) = 3-phenylpyruvate + CO2 + H2O [RHEA:21648]
